Coenzyme A biosynthesis in Jeotgalibaca arthritidis

Class: Cofactor biosynthesis. Proteins placed by automatic annotation (unreviewed entries).

Sub-pathway: CoA from (R)-pantothenate
Step 1 of 5: pantothenate kinase (EC 2.7.1.33). Genes: coaA (G7057_01415, A0A6G7K7N1)
  (R)-pantothenate + ATP = (R)-4'-phosphopantothenate + ADP + H(+) [RHEA:16373]
Step 3 of 5: phosphopantothenoylcysteine decarboxylase (EC 4.1.1.36); phosphopantothenate--cysteine ligase (CTP) (EC 6.3.2.5). Genes: coaBC (G7057_11010, A0A6G7KCI8)
  N-[(R)-4-phosphopantothenoyl]-L-cysteine + H(+) = (R)-4'-phosphopantetheine + CO2 [RHEA:16793]
  (R)-4'-phosphopantothenate + L-cysteine + CTP = N-[(R)-4-phosphopantothenoyl]-L-cysteine + CMP + diphosphate + H(+) [RHEA:19397]
Step 4 of 5: pantetheine-phosphate adenylyltransferase (EC 2.7.7.3). Genes: coaD (G7057_09750, A0A6G7KBR6)
  (R)-4'-phosphopantetheine + ATP + H(+) = 3'-dephospho-CoA + diphosphate [RHEA:19801]
Step 5 of 5: dephospho-CoA kinase (EC 2.7.1.24). Genes: coaE (G7057_08810, A0A6G7KB88)
  3'-dephospho-CoA + ATP = ADP + CoA + H(+) [RHEA:18245]
